MapMan bin: Protein translocation > plasmodesmata intercellular trafficking > regulatory protein (SIEL)
Species: Triticum turgidum
Database: MapMan bin assignment (PLAZA 5.0)
Identifier: 23.6.1
Parent bin: Protein translocation > plasmodesmata intercellular trafficking

Genes assigned to this bin (5):
TRITD3Bv1G188600, TRITD4Av1G047780, TRITD4Bv1G123480, TRITD6Av1G160390, TRITD6Av1G160400
